One subsystem of AGORA2 Collinsella tanakaei YIT 12063, a genome-scale metabolic model of Collinsella tanakaei YIT 12063, version 2.01: 7 reactions and 6 genes.

1. N-acetylglutamate synthase, EC 2.3.1.1
   Acetyl-CoA + L-glutamate → N-acetyl-L-glutamate(2-) + Coenzyme A + proton  (cytosol)
   Genes: 742742.3.1249_19_1.peg or 742742.3.1249_19_1.peg
   MetaNetX MNXR30582

2. Acetylornithine deacetylase, reversible, EC 3.5.1.14, 3.5.1.16
   N(2)-acetyl-L-ornithine + Water ⇌ Acetate + Ornithine  (cytosol)
   Genes: 742742.3.1251_8.peg
   MetaNetX MNXR30607

3. L Citrulline N5 carbamoyldihydrolase
   L-citrulline + Water + 2 proton ⇌ Carbon dioxide + Ammonium + Ornithine  (cytosol)
   Genes: g.27481.CDS.2142
   MetaNetX MNXR93673

4. ornithine carbamoyltransferase, EC 2.1.3.3
   Carbamoyl phosphate + Ornithine ⇌ L-citrulline + proton + hydrogenphosphate  (cytosol)
   Genes: 742742.3.581_21.peg
   MetaNetX MNXR51003

5. Ornithine Decarboxylase, EC 4.1.1.17
   proton + Ornithine → Carbon dioxide + Putrescine  (cytosol)
   Genes: g.27481.CDS.29
   Rhea 22967; KEGG R00670; MetaNetX MNXR102209

6. N-acetyl-g-glutamyl-phosphate reductase, EC 1.2.1.38
   2-acetamido-5-oxopentanoate + Nicotinamide adenine dinucleotide phosphate + hydrogenphosphate ⇌ N-acetyl-L-gamma-glutamyl phosphate(3-) + proton + Nicotinamide adenine dinucleotide phosphate - reduced  (cytosol)
   Genes: 742742.3.1250_5.peg
   MetaNetX MNXR571

7. L-Glutamate 5-Semialdehyde Dehydratase (Spontaneous)
   L-Glutamate 5-semialdehyde → 1-Pyrroline-5-carboxylate + Water + proton  (cytosol)
   Rhea 28237; KEGG R03314; MetaNetX MNXR99897

Subsystem: Urea cycle